MapMan bin: Carbohydrate metabolism > nucleotide sugar biosynthesis > UDP-L-arabinose biosynthesis > salvage biosynthesis > L-arabinose kinase
Species: Panicum hallii
Database: MapMan bin assignment (PLAZA 5.0)
Identifier: 3.13.7.2.1
Parent bin: Carbohydrate metabolism > nucleotide sugar biosynthesis > UDP-L-arabinose biosynthesis > salvage biosynthesis

Genes assigned to this bin (2):
- Pahal.1G032400
- Pahal.4G023700
